A KEGG organism pathway
Organism: Eggerthella lenta (Prokaryotes > Bacteria > Actinomycetota > Eggerthella)
Derived from the reference map by orthology, which does not show that the pathway is active here.

Reactions
L-Alanine <=> D-Alanine (R00401, EC 5.1.1.1). Catalysed by alanine racemase: Elen_2785.
D-Alanine => D-Alanyl-D-alanine. ATP + 2 D-Alanine <=> ADP + Orthophosphate + D-Alanyl-D-alanine (R01150, EC 6.3.2.4). Catalysed by D-alanine-D-alanine ligase: Elen_2988, Elen_3114.
D-Alanine => O-D-Alanyl-poly(ribitol phosphate). ATP + D-Alanine + Poly(ribitol phosphate) <=> AMP + Diphosphate + O-D-Alanyl-poly(ribitol phosphate) (R02718, EC 6.1.1.13). Catalysed by D-alanine--poly(phosphoribitol) ligase subunit 1: Elen_1793; D-alanine--poly(phosphoribitol) ligase subunit 2: Elen_1791.
D-Glutamate => UDP-N-acetylmuramoyl-L-alanyl-D-glutamate. ATP + UDP-N-acetylmuramoyl-L-alanine + D-Glutamate <=> ADP + Orthophosphate + UDP-N-acetylmuramoyl-L-alanyl-D-glutamate (R02783, EC 6.3.2.9). Catalysed by UDP-N-acetylmuramoylalanine--D-glutamate ligase: Elen_2097.
L-Glutamate <=> D-Glutamate (R00260, EC 5.1.1.3). Catalysed by glutamate racemase: Elen_1955.
meso-2,6-Diaminoheptanedioate => L-Lysine. meso-2,6-Diaminoheptanedioate <=> L-Lysine + CO2 (R00451, EC 4.1.1.20). Catalysed by diaminopimelate decarboxylase: Elen_0279, Elen_2183.

The pathway described above: D-Amino acid metabolism - Eggerthella lenta
KEGG pathway ele00470
Class: Metabolism > Metabolism of other amino acids
